EMBL GEMs Spirillospora albida NRRL B 3350: Butanoate metabolism
Organism: Spirillospora albida NRRL B 3350
3 reactions and 2 genes.
The model file names no subsystems; reactions are grouped by the subsystem or pathway that their identifiers have in BiGG, VMH, KEGG or MetaCyc, so a group may be only a fragment of its pathway.

reaction | equation | compartment | EC | gene rule | PMID
ACTD: Acetoin dehydrogenase | NAD+ + R Acetoin => H+ + NADH + Diacetyl | cytosol | 1.1.1.303 | WP_030170075.1 | -
ACTDa: Acetoin dehydrogenase | NADP+ + R Acetoin => H+ + NADPH + Diacetyl | cytosol | - | WP_030170075.1 | -
HCO3E: HCO3 equilibration reaction | CO2 + H2O <=> H+ + Bicarbonate | cytosol | 4.2.1.1 | WP_051712317.1 (can also be spontaneous) | -

Genes: WP_030170075.1, WP_051712317.1